# COX1 homodimer complex (Prostaglandin G/H synthase 1, Ptgs1, UniProt P22437)

Organism: Mus musculus
EC: 1.14.99.1

## Function
Converts arachidonate to prostaglandin H2 (PGH2), a committed step in prostanoid synthesis. Involved in the constitutive production of prostanoids in particular in the stomach and platelets. In gastric epithelial cells, it is a key step in the generation of prostaglandins, such as prostaglandin E2 (PGE2), which plays an important role in cytoprotection. In platelets, it is involved in the generation of thromboxane A2 (TXA2), which promotes platelet activation and aggregation, vasoconstriction and proliferation of vascular smooth muscle cells.

## Regulation
ERK1, ERK2 activates (+) COX1 homodimer complex
COX1 homodimer complex activates (+) Prostaglandin E2